Path2Models BMID000000141799: Carbon fixation in photosynthetic organisms
Organism: Pan troglodytes
18 reactions and 32 genes.
The model assigns no subsystems; reactions are grouped by the KEGG pathway of their KEGG reaction, so a group may be only a fragment of its pathway. Arrows are two-way because the pipeline did not curate directions.

- D-fructofuranose 1,6-bisphosphate(4-) <-> D-glyceraldehyde 3-phosphate + glycerone phosphate in the intracellular. D-fructose-1,6-bisphosphate D-glyceraldehyde-3-phosphate-lyase (glycerone-phosphate-forming) (EC 4.1.2.13), encoded by ALDOA or ALDOB or ALDOC.
- H(+) + NADH(2-) + 3-phosphonato-D-glyceroyl phosphate(4-) <-> D-glyceraldehyde 3-phosphate + NAD(+) + phosphate in the intracellular. D-glyceraldehyde-3-phosphate:NAD+ oxidoreductase (phosphorylating) (EC 1.2.1.12, 1.2.1.13, 1.2.1.59), encoded by GAPDH or GAPDHS.
- glycerone phosphate <-> D-glyceraldehyde 3-phosphate in the intracellular. D-glyceraldehyde-3-phosphate aldose-ketose-isomerase (EC 5.3.1.1), encoded by TPI1.
- sedoheptulose 7-phosphate(2-) + D-glyceraldehyde 3-phosphate <-> D-xylulose 5-phosphate(2-) + D-ribose 5-phosphate in the intracellular. Sedoheptulose-7-phosphate:D-glyceraldehyde-3-phosphate glycolaldehyde transferase (EC 2.2.1.1), encoded by TKT or TKTL2 or TKTL1.
- D-ribulose 5-phosphate(2-) <-> D-ribose 5-phosphate in the intracellular. D-ribose-5-phosphate aldose-ketose-isomerase (EC 5.3.1.20, 5.3.1.6), encoded by RPIA.
- D-xylulose 5-phosphate(2-) <-> D-ribulose 5-phosphate(2-) in the intracellular. D-Ribulose-5-phosphate 3-epimerase (EC 5.1.3.1), encoded by RPEL1 or RPE.
- D-xylulose 5-phosphate(2-) + D-erythrose 4-phosphate(2-) <-> D-glyceraldehyde 3-phosphate + beta-D-fructofuranose 6-phosphate(2-) in the intracellular. D-Fructose 6-phosphate:D-glyceraldehyde-3-phosphate glycolaldehyde transferase (EC 2.2.1.1), encoded by TKT or TKTL2 or TKTL1.
- H(+) + 3-phosphonato-D-glyceroyl phosphate(4-) + NADPH <-> NADP(+) + D-glyceraldehyde 3-phosphate + phosphate in the intracellular. D-glyceraldehyde-3-phosphate:NADP+ oxidoreductase (phosphorylating) (EC 1.2.1.13, 1.2.1.59), encoded by GAPDH or GAPDHS.
- CO(2) + pyruvate + NADPH <-> NADP(+) + (S)-malate in the intracellular. (S)-Malate:NADP+ oxidoreductase(oxaloacetate-decarboxylating) (EC 1.1.1.38, 1.1.1.39, 1.1.1.40, 4.1.1.3), encoded by ME3 or ME1.
- H(+) + NADH(2-) + oxaloacetate <-> NAD(+) + (S)-malate in the intracellular. (S)-malate:NAD+ oxidoreductase (EC 1.1.1.299, 1.1.1.37, 1.1.1.38), encoded by MDH1 or MDH2.
- NAD(+) + (S)-malate <-> NADH(2-) + CO(2) + pyruvate in the intracellular. (S)-malate:NAD+ oxidoreductase (decarboxylating) (EC 1.1.1.38, 1.1.1.39, 1.1.1.40, 4.1.1.3), encoded by ME2 or ME3 or ME1.
- CO(2) + ADP + phosphoenolpyruvate <-> ATP + oxaloacetate in the intracellular. ATP:oxaloacetate carboxy-lyase (transphosphorylating;phosphoenolpyruvate-forming) (EC 4.1.1.49), encoded by PCK2 or PCK1.
- oxaloacetate + L-glutamate <-> 2-oxoglutarate + L-aspartate(1-) in the intracellular. L-Aspartate:2-oxoglutarate aminotransferase (EC 2.6.1.1), encoded by GOT1 or GOT2 or GPT2 or GPT.
- pyruvate + L-glutamate <-> 2-oxoglutarate + L-alanine zwitterion in the intracellular. L-Alanine:2-oxoglutarate aminotransferase (EC 2.6.1.2), encoded by GPT2 or GPT or AGXT or AGXT2 or GOT1 or GOT2.
- H(+) + oxaloacetate + phosphate <-> CO(2) + H2O + phosphoenolpyruvate in the intracellular. phosphate:oxaloacetate carboxy-lyase (adding phosphate;phosphoenolpyruvate-forming) (EC 4.1.1.31), encoded by PCK2 or PCK1.
- H2O + D-fructofuranose 1,6-bisphosphate(4-) <-> beta-D-fructofuranose 6-phosphate(2-) + phosphate in the intracellular. D-Fructose-1,6-bisphosphate 1-phosphohydrolase (EC 3.1.3.11), encoded by FBP1 or FBP2 or PFKP or PFKM or PFKL.
- D-erythrose 4-phosphate(2-) + glycerone phosphate <-> sedoheptulose 1,7-bisphosphate(4-) in the intracellular. Sedoheptulose 1,7-bisphosphate D-glyceraldehyde-3-phosphate-lyase (EC 4.1.2.-, 4.1.2.13), encoded by ALDOA or ALDOB or ALDOC.
- 3-phosphonato-D-glyceroyl phosphate(4-) + ADP <-> 3-phospho-D-glycerate + ATP in the intracellular. ATP:3-phospho-D-glycerate 1-phosphotransferase (EC 2.7.2.3), encoded by PGK2 or PGK1.